A KEGG organism pathway
Organism: Spiroplasma mirum ATCC 29335 SMCA (Prokaryotes > Bacteria > Mycoplasmatota > Spiroplasma)
Genes are placed on KEGG's reference pathway by orthology. The organism may not use every step.

## Genes
- P344_05645: tRNA-Met [K14230]
- P344_05655: tRNA-Met [K14230]
- P344_05660: tRNA-Met [K14230]
- dnaK (P344_00975): molecular chaperone DnaK [K04043]

The pathway described above: Integrated stress response (ISR) signaling pathway - Spiroplasma mirum ATCC 29335 SMCA
KEGG pathway smia04156
Class: Cellular Processes > Cell growth and death
